Selenocysteinyl-tRNA(Sec) biosynthesis in Acinetobacter brisouii CIP 110357

Class: Aminoacyl-tRNA biosynthesis. Proteins placed by automatic annotation (unreviewed entries).

Sub-pathway: L-seryl-tRNA(Sec) from L-serine and tRNA(Sec)
Step 1 of 1: serine--tRNA ligase (EC 6.1.1.11). Genes: serS (P255_01893, V2VUG5)
  tRNA(Ser) + L-serine + ATP = L-seryl-tRNA(Ser) + AMP + diphosphate + H(+) [RHEA:12292]
  tRNA(Sec) + L-serine + ATP = L-seryl-tRNA(Sec) + AMP + diphosphate + H(+) [RHEA:42580]
